N-acetylmuramate degradation in Streptomyces zagrosensis

Class: Amino-sugar metabolism. Proteins placed by automatic annotation (unreviewed entries).

Member: N-acetylmuramic acid 6-phosphate etherase (EC 4.2.1.126). Genes: murQ (FHS42_001577, A0A7W9UX31)
  N-acetyl-D-muramate 6-phosphate + H2O = N-acetyl-D-glucosamine 6-phosphate + (R)-lactate [RHEA:26410]
